One subsystem of AGORA2 Haemophilus aegyptius ATCC 11116, a genome-scale metabolic model of Haemophilus aegyptius ATCC 11116, version 2.01: 14 reactions and 7 genes.
Reactions are grouped by the subsystem they have in other AGORA2 strains.

- Glyceraldehyde 3-phosphate + proton + Pyruvate -> Carbon dioxide + 1-deoxy-D-xylulose 5-phosphate in the cytoplasm. 1-deoxy-D-xylulose 5-phosphate synthase (EC 4.1.3.37), no gene assigned. MetaNetX MNXR55306.
- 1-deoxy-D-xylulose 5-phosphate + proton + Nicotinamide adenine dinucleotide phosphate - reduced <-> 2-C-methyl-D-erythritol 4-phosphate + Nicotinamide adenine dinucleotide phosphate in the cytoplasm. 1-deoxy-D-xylulose reductoisomerase, reversible (EC 1.1.1.267), encoded by HMPREF9095_RS06410. MetaNetX MNXR1818.
- 2-C-methyl-D-erythritol 4-phosphate + CTP + proton -> 4-(cytidine 5-diphospho)-2-C-methyl-D-erythritol + Diphosphate in the cytoplasm. 2-C-methyl-D-erythritol 4-phosphate cytidylyltransferase (EC 2.7.7.60), encoded by HMPREF9095_RS07850. MetaNetX MNXR69431.
- 4-(cytidine 5-diphospho)-2-C-methyl-D-erythritol + ATP -> 2-phospho-4-(cytidine 5-diphospho)-2-C-methyl-D-erythritol + ADP + proton in the cytoplasm. 4-(cytidine 5-diphospho)-2-C-methyl-D-erythritol kinase (EC 2.7.1.148), encoded by HMPREF9095_RS01165. MetaNetX MNXR1102.
- 2-phospho-4-(cytidine 5-diphospho)-2-C-methyl-D-erythritol -> 2-C-methyl-D-erythritol 2,4-cyclodiphosphate + CMP in the cytoplasm. 2-C-methyl-D-erythritol 2,4-cyclodiphosphate synthase (EC 4.6.1.12), encoded by HMPREF9095_RS07855. MetaNetX MNXR3474.
- 2-C-methyl-D-erythritol 2,4-cyclodiphosphate + Nicotinamide adenine dinucleotide - reduced -> 1-hydroxy-2-methyl-2-(E)-butenyl 4-diphosphate + Water + Nicotinamide adenine dinucleotide in the cytoplasm. 2C-methyl-D-erythritol 2,4 cyclodiphosphate dehydratase (EC 1.17.7.1), encoded by HMPREF9095_RS02935. MetaNetX MNXR55700.
- 1-hydroxy-2-methyl-2-(E)-butenyl 4-diphosphate + proton + Nicotinamide adenine dinucleotide - reduced -> Dimethylallyl diphosphate + Water + Nicotinamide adenine dinucleotide in the cytoplasm. 1-hydroxy-2-methyl-2-(E)-butenyl 4-diphosphate reductase (dmpp) (EC 1.17.1.2), encoded by HMPREF9095_RS05440. MetaNetX MNXR68731.
- 1-hydroxy-2-methyl-2-(E)-butenyl 4-diphosphate + proton + Nicotinamide adenine dinucleotide phosphate - reduced <-> Dimethylallyl diphosphate + Water + Nicotinamide adenine dinucleotide phosphate in the cytoplasm. 4-hydroxy-3-methylbut-2-enyl diphosphate reductase (NADP), reversible (EC 1.17.1.2), encoded by HMPREF9095_RS05440. MetaNetX MNXR71767.
- 1-hydroxy-2-methyl-2-(E)-butenyl 4-diphosphate + proton + Nicotinamide adenine dinucleotide - reduced -> Water + Isopentenyl diphosphate + Nicotinamide adenine dinucleotide in the cytoplasm. 1-hydroxy-2-methyl-2-(E)-butenyl 4-diphosphate reductase (ipdp) (EC 1.17.1.2), encoded by HMPREF9095_RS05440. MetaNetX MNXR55660.
- 2-trans,6-trans,10-trans-geranylgeranyl diphosphate(3-) + Isopentenyl diphosphate -> all-trans-Pentaprenyl diphosphate + Diphosphate in the cytoplasm. geranylgeranyltranstransferase (EC 2.5.1.81), encoded by HMPREF9095_RS06060. MetaNetX MNXR71442.
- Isopentenyl diphosphate + all-trans-Pentaprenyl diphosphate -> all-trans-Hexaprenyl diphosphate + Diphosphate in the cytoplasm. trans-pentaprenyltranstransferase (EC 2.5.1.90), encoded by HMPREF9095_RS06060. MetaNetX MNXR74519.
- all-trans-Hexaprenyl diphosphate + Isopentenyl diphosphate -> all-trans-Heptaprenyl diphosphate + Diphosphate in the cytoplasm. trans-hexaprenyltranstransferase (EC 2.5.1.30), encoded by HMPREF9095_RS06060. MetaNetX MNXR69238.
- all-trans-Heptaprenyl diphosphate + Isopentenyl diphosphate -> all-trans-Octaprenyl diphosphate + Diphosphate in the cytoplasm. all-trans-Heptaprenyltransferase (EC 2.5.1.90), encoded by HMPREF9095_RS06060. MetaNetX MNXR74518.
- 1-hydroxy-2-methyl-2-(E)-butenyl 4-diphosphate + proton + Nicotinamide adenine dinucleotide phosphate - reduced -> Water + Isopentenyl diphosphate + Nicotinamide adenine dinucleotide phosphate in the cytoplasm. isopentenyl-diphosphateNAD(P)+ oxidoreductase (EC 1.17.1.2), encoded by HMPREF9095_RS05440. MetaNetX MNXR57060.

Subsystem: Terpenoid backbone biosynthesis